A KEGG organism pathway
Organism: Sulfurovum sp. NBC37-1 (Prokaryotes > Bacteria > Campylobacterota > Sulfurovum)
The steps and any description are KEGG's general ones. This genome's genes are matched to them by orthology.

## Reactions
* L-Tyrosine => L-Tyrosyl-tRNA(Tyr). ATP + L-Tyrosine + tRNA(Tyr) <=> AMP + Diphosphate + L-Tyrosyl-tRNA(Tyr) (R02918, EC 6.1.1.1). Catalysed by tyrosyl-tRNA synthetase: tyrS (SUN_1744).
* L-Alanine => L-Alanyl-tRNA. ATP + L-Alanine + tRNA(Ala) <=> AMP + Diphosphate + L-Alanyl-tRNA (R03038, EC 6.1.1.7). Catalysed by alanyl-tRNA synthetase: alaS (SUN_0346).
* L-Arginine => L-Arginyl-tRNA(Arg). ATP + L-Arginine + tRNA(Arg) <=> AMP + Diphosphate + L-Arginyl-tRNA(Arg) (R03646, EC 6.1.1.19). Catalysed by arginyl-tRNA synthetase: argS (SUN_2208).
* L-Asparaginyl-tRNA(Asn) => L-Aspartyl-tRNA(Asn). L-Asparaginyl-tRNA(Asn) + L-Glutamate + Orthophosphate + ADP <=> L-Aspartyl-tRNA(Asn) + L-Glutamine + ATP + H2O (R04212, EC 6.3.5.6). Catalysed by aspartyl-tRNA(Asn)/glutamyl-tRNA(Gln) amidotransferase subunit A: SUN_1795; aspartyl-tRNA(Asn)/glutamyl-tRNA(Gln) amidotransferase subunit B: SUN_1580; aspartyl-tRNA(Asn)/glutamyl-tRNA(Gln) amidotransferase subunit C: SUN_0487.
* L-Cysteine => L-Cysteinyl-tRNA(Cys). ATP + L-Cysteine + tRNA(Cys) <=> AMP + Diphosphate + L-Cysteinyl-tRNA(Cys) (R03650, EC 6.1.1.16). Catalysed by cysteinyl-tRNA synthetase: cysS (SUN_0820).
* L-Glutamine => Glutaminyl-tRNA. ATP + L-Glutamine + tRNA(Gln) <=> AMP + Diphosphate + Glutaminyl-tRNA (R03652, EC 6.1.1.18). Catalysed by glutaminyl-tRNA synthetase: glnS (SUN_1139).
* Glutaminyl-tRNA => L-Glutamyl-tRNA(Gln). Glutaminyl-tRNA + L-Glutamate + Orthophosphate + ADP <=> L-Glutamyl-tRNA(Gln) + L-Glutamine + ATP + H2O (R03905, EC 6.3.5.7). Catalysed by aspartyl-tRNA(Asn)/glutamyl-tRNA(Gln) amidotransferase subunit A: SUN_1795; aspartyl-tRNA(Asn)/glutamyl-tRNA(Gln) amidotransferase subunit B: SUN_1580; aspartyl-tRNA(Asn)/glutamyl-tRNA(Gln) amidotransferase subunit C: SUN_0487.
* Glycine => Glycyl-tRNA(Gly). ATP + Glycine + tRNA(Gly) <=> AMP + Diphosphate + Glycyl-tRNA(Gly) (R03654, EC 6.1.1.14). Catalysed by glycyl-tRNA synthetase alpha chain: glyQ (SUN_0359); glycyl-tRNA synthetase beta chain: glyS (SUN_1701).
* L-Histidine => L-Histidyl-tRNA(His). ATP + L-Histidine + tRNA(His) <=> AMP + Diphosphate + L-Histidyl-tRNA(His) (R03655, EC 6.1.1.21). Catalysed by histidyl-tRNA synthetase: hisS (SUN_1355).
* L-Isoleucine => L-Isoleucyl-tRNA(Ile). ATP + L-Isoleucine + tRNA(Ile) <=> AMP + Diphosphate + L-Isoleucyl-tRNA(Ile) (R03656, EC 6.1.1.5). Catalysed by isoleucyl-tRNA synthetase: ileS (SUN_1796).
* L-Leucine => L-Leucyl-tRNA. ATP + L-Leucine + tRNA(Leu) <=> AMP + Diphosphate + L-Leucyl-tRNA (R03657, EC 6.1.1.4). Catalysed by leucyl-tRNA synthetase: leuS (SUN_2044).
* L-Lysine => L-Lysyl-tRNA. ATP + L-Lysine + tRNA(Lys) <=> AMP + Diphosphate + L-Lysyl-tRNA (R03658, EC 6.1.1.6). Catalysed by lysyl-tRNA synthetase, class II: SUN_0482.
* L-Methionine => L-Methionyl-tRNA. ATP + L-Methionine + tRNA(Met) <=> AMP + Diphosphate + L-Methionyl-tRNA (R03659, EC 6.1.1.10). Catalysed by methionyl-tRNA synthetase: metG (SUN_1128).
* L-Methionyl-tRNA + 10-Formyltetrahydrofolate <=> Tetrahydrofolate + N-Formylmethionyl-tRNA (R03940, EC 2.1.2.9). Catalysed by methionyl-tRNA formyltransferase: fmt (SUN_1780).
* L-Phenylalanine => L-Phenylalanyl-tRNA(Phe). ATP + L-Phenylalanine + tRNA(Phe) <=> AMP + Diphosphate + L-Phenylalanyl-tRNA(Phe) (R03660, EC 6.1.1.20). Catalysed by phenylalanyl-tRNA synthetase alpha chain: pheS (SUN_0546); phenylalanyl-tRNA synthetase beta chain: pheT (SUN_0547).
* L-Proline => L-Prolyl-tRNA(Pro). ATP + L-Proline + tRNA(Pro) <=> AMP + Diphosphate + L-Prolyl-tRNA(Pro) (R03661, EC 6.1.1.15). Catalysed by prolyl-tRNA synthetase: proS (SUN_0637).
* L-Serine => L-Seryl-tRNA(Ser). ATP + L-Serine + tRNA(Ser) <=> AMP + Diphosphate + L-Seryl-tRNA(Ser) (R03662, EC 6.1.1.11). Catalysed by seryl-tRNA synthetase: serS (SUN_1957).
* L-Threonine => L-Threonyl-tRNA(Thr). ATP + L-Threonine + tRNA(Thr) <=> AMP + Diphosphate + L-Threonyl-tRNA(Thr) (R03663, EC 6.1.1.3). Catalysed by threonyl-tRNA synthetase: thrS (SUN_2425).
* L-Tryptophan => L-Tryptophanyl-tRNA(Trp). ATP + L-Tryptophan + tRNA(Trp) <=> AMP + Diphosphate + L-Tryptophanyl-tRNA(Trp) (R03664, EC 6.1.1.2). Catalysed by tryptophanyl-tRNA synthetase: trpS (SUN_1925).
* L-Valine => L-Valyl-tRNA(Val). ATP + L-Valine + tRNA(Val) <=> AMP + Diphosphate + L-Valyl-tRNA(Val) (R03665, EC 6.1.1.9). Catalysed by valyl-tRNA synthetase: valS (SUN_1375).
* L-Aspartate => L-Aspartyl-tRNA(Asp). tRNA(Asp) + L-Aspartate + ATP <=> L-Aspartyl-tRNA(Asp) + Diphosphate + AMP (R05577, EC 6.1.1.12). Catalysed by aspartyl-tRNA synthetase: aspS (SUN_1506).
* L-Glutamate => L-Glutamyl-tRNA(Glu). tRNA(Glu) + L-Glutamate + ATP <=> L-Glutamyl-tRNA(Glu) + Diphosphate + AMP (R05578, EC 6.1.1.17). Catalysed by glutamyl-tRNA synthetase: SUN_0108, SUN_1138.
* L-Serine => L-Seryl-tRNA(Sec). ATP + L-Serine + tRNA(Sec) <=> AMP + Diphosphate + L-Seryl-tRNA(Sec) (R08218, EC 6.1.1.11). Catalysed by seryl-tRNA synthetase: serS.

## Other genes on the map
* trnI_Asn (SUN_t17): tRNA Asn [K14220]
* trnJ_Asp1 (SUN_t20): tRNA Asp [K14221]
* trnJ_Asp2 (SUN_t24): tRNA Asp [K14221]
* trnU_Cys (SUN_t43): tRNA Cys [K14222]
* trnH_Gln (SUN_t15): tRNA Gln [K14223]
* trnJ_Pseudo (SUN_t22): tRNA Glu [K14224]
* trnO_Glu1 (SUN_t30): tRNA Glu [K14224]
* trnO_Glu2 (SUN_t31): tRNA Glu [K14224]
* trnS_His (SUN_t36): tRNA His [K14226]
* trnC_Ile (SUN_t08): tRNA Ile [K14227]
* trnJ_Lys1 (SUN_t18): tRNA Lys [K14229]
* trnJ_Lys2 (SUN_t21): tRNA Lys [K14229]
* trnH_Met (SUN_t16): tRNA-Met [K14230]
* trnM_Phe (SUN_t28): tRNA Phe [K14231]
* trnC_Pro (SUN_t07): tRNA Pro [K14232]
* trnS_Pro (SUN_t35): tRNA Pro [K14232]
* trnB_Trp (SUN_t06): tRNA Trp [K14235]
* trnB_Tyr (SUN_t03): tRNA Tyr [K14236]

Name of this pathway: Aminoacyl-tRNA biosynthesis - Sulfurovum sp. NBC37-1
KEGG pathway sun00970
Class: Genetic Information Processing > Translation
